Organism: Sequoiadendron giganteum
Source: MapMan bin assignment (PLAZA 5.0)

Genes assigned to this bin (1):
- SEGI_11055

MapMan bin: RNA processing > pre-mRNA splicing > U2-type-intron-specific major spliceosome > U2 small nuclear ribonucleoprotein particle (snRNP) > splicing factor 3B complex > component SF3B3
Identifier: 16.2.1.2.4.3
Parent bin: RNA processing > pre-mRNA splicing > U2-type-intron-specific major spliceosome > U2 small nuclear ribonucleoprotein particle (snRNP) > splicing factor 3B complex
